Lipopolysaccharide biosynthesis in Brevinema sp.
Subsystem of Brevinema_sp__NWS_MAG_00003__testmultiplegenomes_RAST_fbamodel_SEED_model (TheMEMOLab/SalmonMicrobialGenomeAtlas_SMGA), a genome-scale metabolic model of Brevinema sp.. It holds 17 reactions and 5 genes.
The model file names no subsystems; reactions are grouped by the subsystem or pathway that their identifiers have in BiGG, VMH, KEGG or MetaCyc, so a group may be only a fragment of its pathway.

- UDP-N-acetylglucosamine + H+ + HMA => UDP-3-O-(beta-hydroxymyristoyl)-N-acetylglucosamine + ACP in the cytosol_0. 3 Hydroxytetradecanoly acyl carrier protein UDP N acetyl glucosamine 3 O 3 hydroxytetradecanoyltransferase (EC 2.3.1.129), encoded by Brevinema_sp._NWS_MAG_00003__testmultiplegenomes.RAST.CDS.92 or Brevinema_sp._NWS_MAG_00003__testmultiplegenomes.RAST.CDS.58.
- UDP-3-O-(beta-hydroxymyristoyl)-N-acetylglucosamine + H2O => UDP-3-O-(beta-hydroxymyristoyl)-D-glucosamine + Acetate in the cytosol_0. UDP 3 O 3R 3 hydroxymyristoyl N acetylglucosamine amidohydrolase (EC 3.5.1.108), encoded by unknown gene.
- HMA + UDP-3-O-(beta-hydroxymyristoyl)-D-glucosamine => UDP-2,3-bis(3-hydroxytetradecanoyl)glucosamine + ACP in the cytosol_0. 3R 3 hydroxymyristoyl acyl carrier protein UDP 3 O 3R 3 hydroxymyristoyl alpha D glucosamine N acetyltransferase (EC 2.3.1.191), encoded by unknown gene.
- UDP-2,3-bis(3-hydroxytetradecanoyl)glucosamine + Lipid X <=> UDP + Lipid A disaccharide in the cytosol_0. UDP 2 3 bis3 hydroxytetradecanoylglucosamine 2 3 bis 3 hydroxytetradecanoyl alpha D glucosaminyl 1 phosphate 2 3 bis3 hydroxytetradecanoyl glucosaminyltransferase (EC 2.4.1.182), encoded by Brevinema_sp._NWS_MAG_00003__testmultiplegenomes.RAST.CDS.100.
- Lipid A disaccharide + ATP => H+ + ADP + Lipid IV(A) in the cytosol_0. ATP 2 3 2 3 tetrakis3 hydroxytetradecanoyl D glucosaminyl beta D 1 6 glucosaminyl alpha phosphate 4 O phosphotransferase (EC 2.7.1.130), encoded by unknown gene.
- CMP-KDO + Lipid IV(A) => H+ + KDO-lipid IV(A) + CMP in the cytosol_0. CMP 3 deoxy D manno oct 2 ulosonate lipid IVA 3 deoxy D manno oct 2 ulosonate transferase (EC 2.4.99.12), encoded by unknown gene.
- KDO-lipid IV(A) + CMP-KDO => kdo2-lipid iva + CMP + H+ in the cytosol_0. CMP 3 deoxy D manno oct 2 ulosonate KDO lipid IVA 3 deoxy D manno oct 2 ulosonate transferase (EC 2.4.99.13), encoded by unknown gene.
- Dodecanoyl-ACP + kdo2-lipid iva => Lauroyl-KDO2-lipid IV(A) + ACP in the cytosol_0. Endotoxin Synthesis (lauroyl transferase) (EC 2.3.1.-, 2.3.1.241), encoded by unknown gene.
- Myristoyl-ACP + Lauroyl-KDO2-lipid IV(A) => ACP + kdo2-lipid a in the cytosol_0. Endotoxin Synthesis (myristoyl transferase) (EC 2.3.1.-), encoded by unknown gene.
- H2O + UDP-2,3-bis(3-hydroxytetradecanoyl)glucosamine => Lipid X + UMP + 2 H+ in the cytosol_0. UDP 2 3 bis3R 3 hydroxymyristoyl alpha D glucosamine 2 3 bis3R 3 hydroxymyristoyl beta D glucosaminyl 1 phosphate phosphohydrolase (EC 3.6.1.54), encoded by unknown gene.
- ATP + (5R)-5-[(1R)-1-hydroxy-2-(phosphonatooxy)ethyl]-alpha-D-lyxopyranose => ADP + H+ + (5R)-5-[(1R)-1-hydroxy-2-(phosphonatooxy)ethyl]-1-O-phosphonato-alpha-D-lyxopyranose in the cytosol_0. ATP:D-glycero-alpha-D-manno-heptose 7-phosphate 1-phosphotransferase (EC 2.7.1.168), encoded by Brevinema_sp._NWS_MAG_00003__testmultiplegenomes.RAST.CDS.744.
- Sedoheptulose7-phosphate => D-Glycero-D-manno-heptose7-phosphate in the cytosol_0. D glycero beta D manno heptose 7 phosphate aldose ketose isomerase (EC 5.3.1.28), encoded by unknown gene.
- D-Glycero-D-manno-heptose7-phosphate + ATP => D-Glycero-D-manno-heptose1-7-bisphosphate + H+ + ADP in the cytosol_0. ATP D glycero beta D manno heptose 7 phosphate 1 phosphotransferase (EC 2.7.1.167), encoded by unknown gene.
- H2O + D-Glycero-D-manno-heptose1-7-bisphosphate => Phosphate + D-Glycero-D-manno-heptose1-phosphate in the cytosol_0. D glycero beta D manno heptose 1 7 bisphosphate 7 phosphohydrolase (EC 3.1.3.82), encoded by Brevinema_sp._NWS_MAG_00003__testmultiplegenomes.RAST.CDS.743.
- D-Glycero-D-manno-heptose1-phosphate + ATP => PPi + ADP-D-glycero-D-manno-heptose in the cytosol_0. ATP D glycero beta D manno heptose 1 phosphate adenylyltransferase (EC 2.7.7.70), encoded by unknown gene.
- ADP-D-glycero-D-manno-heptose => ADP-L-glycero-D-manno-heptose in the cytosol_0. ADP-D-glycero-D-manno-heptose 6-epimerase (EC 5.1.3.20), encoded by unknown gene.
- CTP + KDO => CMP-KDO + H+ + PPi in the cytosol_0. CTP:3-deoxy-D-manno-octulosonate cytidylyltransferase (EC 2.7.7.38), encoded by unknown gene.